# DNA damage response > nucleotide excision repair (NER) > transcription-coupled nucleotide excision repair (TC-NER) > DNA repair factor (UVSSA)

Organism: Aegilops tauschii
Source: MapMan bin assignment (PLAZA 5.0)

Genes assigned to this bin (2):
- AET3Gv21045900
- AET3Gv21055200

Identifier: 14.6.2.4
Parent bin: DNA damage response > nucleotide excision repair (NER) > transcription-coupled nucleotide excision repair (TC-NER)
